# Protein modification > glycosylation > N-linked glycosylation > dolichol-phosphate biosynthesis

Organism: Actinidia chinensis
Source: MapMan bin assignment (PLAZA 5.0)

Protein modification > glycosylation > N-linked glycosylation > dolichol-phosphate biosynthesis > polyprenol reductase (PPRD) (2):
Actinidia20473 Actinidia00577

Protein modification > glycosylation > N-linked glycosylation > dolichol-phosphate biosynthesis > cis-prenyltransferase (LEW1) (3):
- Actinidia17822
- Actinidia26757
- Actinidia30740

Protein modification > glycosylation > N-linked glycosylation > dolichol-phosphate biosynthesis > dolichol kinase (DOK) (4):
- Actinidia03705
- Actinidia20436
- Actinidia03704
- Actinidia14011

Identifier: 18.1.1.1
Parent bin: Protein modification > glycosylation > N-linked glycosylation
Child terms with annotated genes: Protein modification > glycosylation > N-linked glycosylation > dolichol-phosphate biosynthesis > polyprenol reductase (PPRD) (2); Protein modification > glycosylation > N-linked glycosylation > dolichol-phosphate biosynthesis > cis-prenyltransferase (LEW1) (3); Protein modification > glycosylation > N-linked glycosylation > dolichol-phosphate biosynthesis > dolichol kinase (DOK) (4)
